Organism: Tarenaya hassleriana
Source: MapMan bin assignment (PLAZA 5.0)

Genes assigned to this bin (1):
- THA.LOC104818020

MapMan bin: Protein modification > phosphorylation > TKL protein kinase superfamily > receptor-like protein kinase (RLCK-XV)
Identifier: 18.4.1.44
Parent bin: Protein modification > phosphorylation > TKL protein kinase superfamily
